Glycogen biosynthesis in Novosphingobium fuchskuhlense

Class: Glycan biosynthesis. Proteins placed by automatic annotation (unreviewed entries).

Member: glucose-1-phosphate adenylyltransferase (EC 2.7.7.27). Genes: glgC (AQZ52_16440, A0A117UTL5)
  alpha-D-glucose 1-phosphate + ATP + H(+) = ADP-alpha-D-glucose + diphosphate [RHEA:12120]
Member: starch synthase (EC 2.4.1.21). Genes: glgA (AQZ52_16435, A0A124JTQ1)
  [(1->4)-alpha-D-glucosyl](n) + ADP-alpha-D-glucose = [(1->4)-alpha-D-glucosyl](n+1) + ADP + H(+) [RHEA:18189]
Other members. Genes: glgB (AQZ52_16445, A0A117UTL0)
